MapMan bin: Photosynthesis > photophosphorylation > photosystem II > photosynthetic acclimation > thylakoid grana stacking
Species: Cardamine hirsuta
Database: MapMan bin assignment (PLAZA 5.0)
Identifier: 1.1.1.5.4
Parent bin: Photosynthesis > photophosphorylation > photosystem II > photosynthetic acclimation
Child terms with annotated genes: Photosynthesis > photophosphorylation > photosystem II > photosynthetic acclimation > thylakoid grana stacking > regulatory factor (RIQ) (3); Photosynthesis > photophosphorylation > photosystem II > photosynthetic acclimation > thylakoid grana stacking > regulatory factor (CURT) (4)

Photosynthesis > photophosphorylation > photosystem II > photosynthetic acclimation > thylakoid grana stacking > regulatory factor (RIQ) (3):
CARHR103880 CARHR068050 CARHR205130

Photosynthesis > photophosphorylation > photosystem II > photosynthetic acclimation > thylakoid grana stacking > regulatory factor (CURT) (4):
CARHR042350, CARHR142160, CARHR246500, CARHR249130
